Organism: Vaccinium macrocarpon
Source: MapMan bin assignment (PLAZA 5.0)

Genes assigned to this bin (3):
- vmacro06280
- vmacro17218
- vmacro22686

MapMan bin: RNA biosynthesis > transcriptional regulation > transcription factor (HRT)
Identifier: 15.5.40
Parent bin: RNA biosynthesis > transcriptional regulation
